Valine, leucine and isoleucine biosynthesis - Nitrospira moscoviensis
KEGG pathway nmv00290
Organism: Nitrospira moscoviensis (Prokaryotes > Bacteria > Nitrospirota > Nitrospira)
Genes are placed on KEGG's reference pathway by orthology. The organism may not use every step.
Class: Metabolism > Amino acid metabolism

## Valine/isoleucine biosynthesis, pyruvate => valine / 2-oxobutanoate => isoleucine (module M00019, complete in this genome)
1) Pyruvate => (S)-2-Acetolactate. (S)-2-Acetolactate + CO2 <=> 2 Pyruvate (R00226, EC 2.2.1.6). Catalysed by acetolactate synthase I/II/III large subunit: ilvI (NITMOv2_0853), NITMOv2_4047; acetolactate synthase I/III small subunit: ilvH (NITMOv2_0854).
2) (S)-2-Acetolactate <=> 3-Hydroxy-3-methyl-2-oxobutanoic acid (R05071, EC 1.1.1.86). Catalysed by ketol-acid reductoisomerase: ilvC (NITMOv2_0855).
3) 3-Hydroxy-3-methyl-2-oxobutanoic acid <=> (R)-2,3-Dihydroxy-3-methylbutanoate. (R)-2,3-Dihydroxy-3-methylbutanoate + NADP+ <=> 3-Hydroxy-3-methyl-2-oxobutanoic acid + NADPH + H+ (R04440, EC 1.1.1.86). Catalysed by ketol-acid reductoisomerase: ilvC.
Alternative to steps 2-3: (S)-2-Acetolactate => (R)-2,3-Dihydroxy-3-methylbutanoate. (R)-2,3-Dihydroxy-3-methylbutanoate + NADP+ <=> (S)-2-Acetolactate + NADPH + H+ (R04439, EC 1.1.1.86). Catalysed by ketol-acid reductoisomerase: ilvC.
4) (R)-2,3-Dihydroxy-3-methylbutanoate => 3-Methyl-2-oxobutanoic acid. (R)-2,3-Dihydroxy-3-methylbutanoate <=> 3-Methyl-2-oxobutanoic acid + H2O (R04441, EC 4.2.1.9). Catalysed by dihydroxy-acid dehydratase: ilvD (NITMOv2_2981), ilvD (NITMOv2_3765).
5) 3-Methyl-2-oxobutanoic acid => L-Valine. L-Valine + 2-Oxoglutarate <=> 3-Methyl-2-oxobutanoic acid + L-Glutamate (R01214, EC 2.6.1.42). Catalysed by branched-chain amino acid aminotransferase: ilvE (NITMOv2_0980), ilvE (NITMOv2_4184).
6) New starting compound: 2-Oxobutanoate => (S)-2-Aceto-2-hydroxybutanoate. Pyruvate + 2-Oxobutanoate <=> (S)-2-Aceto-2-hydroxybutanoate + CO2 (R08648, EC 2.2.1.6). Catalysed by acetolactate synthase I/II/III large subunit: ilvI, NITMOv2_4047; acetolactate synthase I/III small subunit: ilvH.
7) (S)-2-Aceto-2-hydroxybutanoate <=> (R)-3-Hydroxy-3-methyl-2-oxopentanoate (R05069, EC 1.1.1.86). Catalysed by ketol-acid reductoisomerase: ilvC.
8) (R)-3-Hydroxy-3-methyl-2-oxopentanoate <=> (R)-2,3-Dihydroxy-3-methylpentanoate. (R)-2,3-Dihydroxy-3-methylpentanoate + NADP+ <=> (R)-3-Hydroxy-3-methyl-2-oxopentanoate + NADPH + H+ (R05068, EC 1.1.1.86). Catalysed by ketol-acid reductoisomerase: ilvC.
9) (R)-2,3-Dihydroxy-3-methylpentanoate => (S)-3-Methyl-2-oxopentanoic acid. (R)-2,3-Dihydroxy-3-methylpentanoate <=> (S)-3-Methyl-2-oxopentanoic acid + H2O (R05070, EC 4.2.1.9). Catalysed by dihydroxy-acid dehydratase: ilvD.
10) (S)-3-Methyl-2-oxopentanoic acid => L-Isoleucine. L-Isoleucine + 2-Oxoglutarate <=> (S)-3-Methyl-2-oxopentanoic acid + L-Glutamate (R02199, EC 2.6.1.42). Catalysed by branched-chain amino acid aminotransferase: ilvE.

## Leucine biosynthesis, 2-oxoisovalerate => 2-oxoisocaproate (module M00432, complete in this genome)
1) 3-Methyl-2-oxobutanoic acid + Acetyl-CoA => alpha-Isopropylmalate. alpha-Isopropylmalate + CoA <=> Acetyl-CoA + 3-Methyl-2-oxobutanoic acid + H2O (R01213, EC 2.3.3.13). Catalysed by 2-isopropylmalate synthase: leuA (NITMOv2_0858), NITMOv2_4464.
2) alpha-Isopropylmalate <=> (2R,3S)-3-Isopropylmalate. alpha-Isopropylmalate <=> 2-Isopropylmaleate + H2O (R03968, EC 4.2.1.33). Catalysed by 3-isopropylmalate/(R)-2-methylmalate dehydratase large subunit: leuC (NITMOv2_4816); 3-isopropylmalate/(R)-2-methylmalate dehydratase small subunit: leuD (NITMOv2_4817). Then: (2R,3S)-3-Isopropylmalate <=> 2-Isopropylmaleate + H2O (R04001, EC 4.2.1.33). Catalysed by 3-isopropylmalate/(R)-2-methylmalate dehydratase large subunit: leuC; 3-isopropylmalate/(R)-2-methylmalate dehydratase small subunit: leuD.
3) (2R,3S)-3-Isopropylmalate => 4-Methyl-2-oxopentanoate. (2R,3S)-3-Isopropylmalate + NAD+ <=> (2S)-2-Isopropyl-3-oxosuccinate + NADH + H+ (R04426, EC 1.1.1.85). Catalysed by 3-isopropylmalate dehydrogenase: leuB (NITMOv2_0860). Then: 4-Methyl-2-oxopentanoate + CO2 <=> (2S)-2-Isopropyl-3-oxosuccinate (R01652). Non-enzymatic.

## Isoleucine biosynthesis, pyruvate => 2-oxobutanoate (module M00535, partly present)
1) Pyruvate => (R)-2-Methylmalate. Reaction R07399. No gene is listed for this step.
2) (R)-2-Methylmalate => 2-Methylmaleate. (R)-2-Methylmalate <=> 2-Methylmaleate + H2O (R03896, EC 4.2.1.35). Catalysed by 3-isopropylmalate/(R)-2-methylmalate dehydratase large subunit: leuC; 3-isopropylmalate/(R)-2-methylmalate dehydratase small subunit: leuD.
3) 2-Methylmaleate => D-erythro-3-Methylmalate. 2-Methylmaleate + H2O <=> D-erythro-3-Methylmalate (R03898, EC 4.2.1.35). Catalysed by 3-isopropylmalate/(R)-2-methylmalate dehydratase large subunit: leuC; 3-isopropylmalate/(R)-2-methylmalate dehydratase small subunit: leuD.
4) D-erythro-3-Methylmalate => 2-Oxobutanoate. 2-Oxobutanoate + CO2 + NADH + H+ <=> D-erythro-3-Methylmalate + NAD+ (R00994, EC 1.1.1.85). Catalysed by 3-isopropylmalate dehydrogenase: leuB.

## Further reactions
L-Leucine <=> 4-Methyl-2-oxopentanoate. L-Leucine + 2-Oxoglutarate <=> 4-Methyl-2-oxopentanoate + L-Glutamate (R01090, EC 2.6.1.42). Catalysed by branched-chain amino acid aminotransferase: ilvE.

## Modules complete in this genome
Valine/isoleucine biosynthesis, pyruvate => valine / 2-oxobutanoate => isoleucine (M00019)
Leucine biosynthesis, 2-oxoisovalerate => 2-oxoisocaproate (M00432)
